DTTP biosynthesis in Halobellus ruber

Class: Pyrimidine metabolism. Proteins placed by automatic annotation (unreviewed entries).

Member: thymidylate synthase (EC 2.1.1.45). Genes: thyA (H5V44_06765, A0A7J9SGC2)
  dUMP + (6R)-5,10-methylene-5,6,7,8-tetrahydrofolate = 7,8-dihydrofolate + dTMP [RHEA:12104]
